Organism: Cenchrus purpureus
Source: MapMan bin assignment (PLAZA 5.0)

Nucleobase cation transporter (2):
GWHGAORA024750, GWHGAORA060156

MapMan bin: Solute transport > carrier-mediated transport > APC superfamily > NCS-1 family
Identifier: 24.2.3.2
Parent bin: Solute transport > carrier-mediated transport > APC superfamily
Child terms with annotated genes: Solute transport > carrier-mediated transport > APC superfamily > NCS-1 family > nucleobase cation transporter (PLUTO) (2)
